LPS lipid A biosynthesis in Xenorhabdus koppenhoeferi

Class: Bacterial outer membrane biogenesis. Proteins placed by automatic annotation (unreviewed entries).

Member: glucosamine-1-phosphate N-acetyltransferase (EC 2.3.1.157); UDP-N-acetylglucosamine diphosphorylase (EC 2.7.7.23). Genes: glmU (SAMN05421784_1399, A0A1I7JV43)
  alpha-D-glucosamine 1-phosphate + acetyl-CoA = N-acetyl-alpha-D-glucosamine 1-phosphate + CoA + H(+) [RHEA:13725]
  N-acetyl-alpha-D-glucosamine 1-phosphate + UTP + H(+) = UDP-N-acetyl-alpha-D-glucosamine + diphosphate [RHEA:13509]
